Organism: Pantoea conspicua. Proteins placed by automatic annotation (unreviewed entries).

Member: UDP-N-acetylglucosamine diphosphorylase (EC 2.7.7.23); glucosamine-1-phosphate N-acetyltransferase (EC 2.3.1.157). Genes: glmU (HA41_13470, A0A1X1BU87)
  N-acetyl-alpha-D-glucosamine 1-phosphate + UTP + H(+) = UDP-N-acetyl-alpha-D-glucosamine + diphosphate [RHEA:13509]
  alpha-D-glucosamine 1-phosphate + acetyl-CoA = N-acetyl-alpha-D-glucosamine 1-phosphate + CoA + H(+) [RHEA:13725]

Pathway: LPS lipid A biosynthesis (bacterial outer membrane biogenesis) in Pantoea conspicua.
